Organism: Streptococcus pneumoniae TIGR4
Source: SPNE170187Cyc 17.0 (computationally predicted pathway/genome database)

Reaction steps:
1. D-glucose 6-phosphate => 1D-myo-inositol (3)-monophosphate (EC 5.5.1.4)
   no enzyme is linked to this step in the database
2. 1D-myo-inositol (3)-monophosphate + H2O => myo-inositol + phosphate (EC 3.1.3.25)
   enzyme: inositol monophosphatase, encoded by SP_1403; located in unknown space

Genes (1): SP_1403

Pathway name: myo-inositol biosynthesis

Identifier: PWY-2301
Pathway class: myo-Inositol Biosynthesis
Evidence: computational
